MapMan bin: Nutrient uptake > metal homeostasis > iron > regulation > bHLH-IVa-class iron homeostasis regulator
Species: Magnolia biondii
Database: MapMan bin assignment (PLAZA 5.0)
Identifier: 25.4.2.1.7
Parent bin: Nutrient uptake > metal homeostasis > iron > regulation

Genes assigned to this bin (3):
- MBI16_g14666_MAGBIO
- MBI16_g33602_MAGBIO
- MBI16_g35808_MAGBIO
